One subsystem of EMBL GEMs Shimia haliotis DSM 28453, a genome-scale metabolic model of Shimia haliotis DSM 28453: 11 reactions and 12 genes.
The model file names no subsystems; reactions are grouped by the subsystem or pathway that their identifiers have in BiGG, VMH, KEGG or MetaCyc, so a group may be only a fragment of its pathway.

1. D-serine dehydrogenase
   NADP+ + D-Serine ⇌ 2-Aminomalonate semialdehyde + H+ + NADPH  (cytosol)
   Genes: WP_093326012.1

2. L-serine dehydrogenase, EC 1.1.1.276
   NADP+ + L-Serine ⇌ 2-Aminomalonate semialdehyde + H+ + NADPH  (cytosol)
   Genes: WP_093325649.1 or WP_093326012.1

3. Glycerate kinase, EC 2.7.1.31
   ATP + (R)-Glycerate → D-Glycerate 2-phosphate + ADP + H+  (cytosol)
   Genes: WP_093324592.1

4. Phosphoglycerate dehydrogenase, EC 1.1.1.95
   3-Phospho-D-glycerate + NAD+ → 3-Phosphohydroxypyruvate + H+ + NADH  (cytosol)
   Genes: WP_093322898.1

5. Phosphoserine transaminase, EC 2.6.1.52
   3-Phosphohydroxypyruvate + L-Glutamate → 2-Oxoglutarate + O-Phospho-L-serine  (cytosol)
   Genes: WP_093322900.1

6. Phosphoserine phosphatase (L-serine), EC 3.1.3.3
   H2O + O-Phospho-L-serine → Phosphate + L-Serine  (cytosol)
   Genes: WP_093322904.1

7. Glycine hydroxymethyltransferase, reversible, EC 2.1.2.1
   L-Serine + 5,6,7,8-Tetrahydrofolate ⇌ Glycine + H2O + 5,10-Methylenetetrahydrofolate  (cytosol)
   Genes: WP_093325769.1

8. Glycine C-acetyltransferase, EC 2.3.1.37
   Acetyl-CoA + Glycine ⇌ L-2-Amino-3-oxobutanoate + CoA  (cytosol)
   Genes: WP_093323018.1 or WP_093323762.1

9. L-serine deaminase, EC 4.3.1.19
   L-Serine → Ammonium + Pyruvate  (cytosol)
   Genes: WP_093322007.1 or WP_093324498.1

10. D-serine deaminase, EC 4.3.1.18
   D-Serine → Ammonium + Pyruvate  (cytosol)
   Genes: WP_093324498.1

11. L-threonine dehydrogenase, EC 1.1.1.103
   NAD+ + L-Threonine → L-2-Amino-3-oxobutanoate + H+ + NADH  (cytosol)
   Genes: WP_093323537.1

Subsystem: Glycine and Serine Metabolism